RNA processing > RNA modification > N6-threonylcarbamoylation > KEOPS/EKC threonylcarbamoyl-AMP synthase complex > component BUD32
Lupinus albus, MapMan bin assignment (PLAZA 5.0)

Identifier: 16.5.2.2.2
Parent bin: RNA processing > RNA modification > N6-threonylcarbamoylation > KEOPS/EKC threonylcarbamoyl-AMP synthase complex

Genes assigned to this bin (1):
- Lalb_Chr18g0051481
